Organism: Halotalea alkalilenta IHB B 13600, genome GCF_001648175.1 (Gammaproteobacteria); 2 of 2 orthologous groups of one pathway present.

- AceA, Isocitrate lyase (COG2224; EC 4.1.3.1): A5892_RS18575 (WP_064124058.1, 435 aa)
  D-threo-isocitrate = glyoxylate + succinate
- AceB, Malate synthase (COG2225; EC 2.3.3.9): A5892_RS04950 (WP_064121861.1, 720 aa)
  glyoxylate + acetyl-CoA + H2O = (S)-malate + CoA + H(+)

Pathway or system: TCA cycle, glyoxylate bypass.
